One subsystem of EMBL GEMs Clostridium acidisoli DSM 12555, a genome-scale metabolic model of Clostridium acidisoli DSM 12555: 24 reactions and 23 genes.
The model file names no subsystems; reactions are grouped by the subsystem or pathway that their identifiers have in BiGG, VMH, KEGG or MetaCyc, so a group may be only a fragment of its pathway.

reaction | equation | compartment | EC | gene rule | PMID
4-aminobutyrate transaminase | 4-Aminobutanoate + 2-Oxoglutarate => L-Glutamate + Succinic semialdehyde | cytosol | 2.6.1.19 | WP_084115389.1 | -
N-acetylglutamate synthase | Acetyl-CoA + L-Glutamate => N-Acetyl-L-glutamate + CoA + H+ | cytosol | 2.3.1.1 | WP_084114497.1 | -
Acetylglutamate kinase | N-Acetyl-L-glutamate + ATP => N-Acetyl-L-glutamyl 5-phosphate + ADP | cytosol | 2.7.2.8 | WP_084115095.1 or WP_084117742.1 | -
N-acetyl-g-glutamyl-phosphate reductase | N-Acetyl-L-glutamate 5-semialdehyde + NADP+ + Phosphate <=> N-Acetyl-L-glutamyl 5-phosphate + H+ + NADPH | cytosol | 1.2.1.38 | WP_084114499.1 | -
Acetylornithine transaminase | N2-Acetyl-L-ornithine + 2-Oxoglutarate <=> N-Acetyl-L-glutamate 5-semialdehyde + L-Glutamate | cytosol | 2.6.1.11 | WP_084114501.1 | -
N-acetylornithine deacetylase | N-Acetyl-L-glutamate 5-semialdehyde + H2O => Acetate + L-Glutamate 5-semialdehyde | cytosol | - | - | -
L-glutamate 5-semialdehyde dehydratase (spontaneous) | L-Glutamate 5-semialdehyde => 1-Pyrroline-5-carboxylate + H+ + H2O | cytosol | - | none (spontaneous) | -
Pyrroline-5-carboxylate reductase | 1-Pyrroline-5-carboxylate + 2 H+ + NADPH => NADP+ + L-Proline | cytosol | 1.5.1.2 | WP_084117255.1 or WP_084117798.1 | -
Pyrroline-5-carboxylate reductase(nadh) | 1-Pyrroline-5-carboxylate + 2 H+ + NADH => NAD+ + L-Proline | cytosol | 1.5.99.8 | WP_084117255.1 or WP_084117798.1 | -
Glutamate 5-kinase | ATP + L-Glutamate => ADP + L-Glutamate 5-phosphate | cytosol | 2.7.2.11 | WP_084117799.1 | -
Glutamate-5-semialdehyde dehydrogenase | L-Glutamate 5-phosphate + H+ + NADPH => L-Glutamate 5-semialdehyde + NADP+ + Phosphate | cytosol | 1.2.1.41 | WP_084117800.1 | -
Succinate-semialdehyde dehydrogenase (NAD) | H2O + NAD+ + Succinic semialdehyde => 2 H+ + NADH + Succinate | cytosol | 1.2.1.24 | WP_084116162.1 | -
Succinate-semialdehyde dehydrogenase (NADP) | H2O + NADP+ + Succinic semialdehyde => 2 H+ + NADPH + Succinate | cytosol | 1.2.1.79 | WP_084116162.1 | -
Adenosylmethionine decarboxylase | S-Adenosyl-L-methionine + H+ => S-Adenosylmethioninamine + CO2 | cytosol | 4.1.1.50 | WP_084115213.1 | -
Spermidine synthase | S-Adenosylmethioninamine + Putrescine => 5-Methylthioadenosine + H+ + Spermidine | cytosol | 2.5.1.16 | WP_084114640.1 | -
Methylthioadenosine nucleosidase | 5-Methylthioadenosine + H2O => 5-Methylthio-D-ribose + Adenine | cytosol | 3.2.2.9 | WP_084113589.1 | -
Carbamoyl-phosphate synthase (glutamine-hydrolysing) | 2 ATP + L-Glutamine + H2O + Bicarbonate => 2 ADP + Carbamoyl phosphate + L-Glutamate + 2 H+ + Phosphate | cytosol | 6.3.5.5 | WP_084116107.1 and WP_084116108.1 | -
Ornithine carbamoyltransferase | Carbamoyl phosphate + Ornithine <=> L-Citrulline + H+ + Phosphate | cytosol | 2.1.3.3 | WP_084117001.1 | -
Argininosuccinate synthase | L-Aspartate + ATP + L-Citrulline => AMP + N(omega)-(L-Arginino)succinate + H+ + Diphosphate | cytosol | 6.3.4.5 | WP_084115208.1 or WP_084115944.1 | -
Argininosuccinate lyase | N(omega)-(L-Arginino)succinate <=> L-Arginine + Fumarate | cytosol | 4.3.2.1 | WP_084115946.1 | -
Arginine decarboxylase | L-Arginine + H+ => Agmatine + CO2 | cytosol | 4.1.1.19 | WP_084114589.1 or WP_084117047.1 | -
Ornithine Decarboxylase | H+ + Ornithine => CO2 + Putrescine | cytosol | 4.1.1.17 | WP_084114589.1 or WP_084117047.1 | -
Putrescine Transaminase | 2-Oxoglutarate + Putrescine => 4-Aminobutanal + L-Glutamate | cytosol | 2.6.1.82 | WP_084115380.1 or WP_084115389.1 | -
Ornithine transaminase | 2-Oxoglutarate + Ornithine => L-Glutamate + L-Glutamate 5-semialdehyde | cytosol | 2.6.1.13 | WP_084114501.1 or WP_084115380.1 | -

Genes: WP_084115389.1, WP_084115095.1, WP_084117742.1, WP_084114497.1, WP_084114501.1, WP_084115213.1, WP_084114499.1, WP_084114589.1, WP_084117047.1, WP_084115946.1, WP_084115208.1, WP_084115944.1, WP_084116107.1, WP_084116108.1, WP_084117800.1, WP_084117799.1, WP_084113589.1, WP_084117001.1, WP_084115380.1, WP_084117255.1, WP_084117798.1, WP_084114640.1, WP_084116162.1

Subsystem: Arginine and proline metabolism